Dimethylallyl diphosphate biosynthesis in Exserohilum turcica Et28A

Class: Isoprenoid biosynthesis. Proteins placed by automatic annotation (unreviewed entries).

Sub-pathway: dimethylallyl diphosphate from isopentenyl diphosphate
Step 1 of 1: isopentenyl-diphosphate Delta-isomerase (EC 5.3.3.2). Genes: SETTUDRAFT_115905 (R0K1Y8)
  isopentenyl diphosphate = dimethylallyl diphosphate [RHEA:23284]
